O-Antigen repeat unit biosynthesis - Plesiomonas shigelloides
KEGG pathway pshi00542
Organism: Plesiomonas shigelloides (Prokaryotes > Bacteria > Enterobacteria > Plesiomonas)
The steps and any description are KEGG's general ones. This genome's genes are matched to them by orthology.
Only part of this genome's gene assignments is listed here.
Class: Metabolism > Glycan biosynthesis and metabolism

O-antigen is a repetitive glycan polymer synthesized as the most variable part in the lipopolysaccharide (LPS) biosynthesis (map00541). Structural diversity of O-antigen repeat units results from genetic diversity as summarized here for completely sequenced Escherichia coli genomes, many of which are for pathogenic strains.

Genes
  wecA (SAMEA2665130_3015): Undecaprenyl-phosphate alpha-N-acetylglucosaminyl 1-phosphate transferase [K02851; EC 2.7.8.33, 2.7.8.35]
